NADH dehydrogenase in Winogradskyella PG-2

Genome GCF_000828715.1 (Bacteroidota); 1 of 15 orthologous groups present.

- NuoI, Formate hydrogenlyase subunit 6/NADH:ubiquinone oxidoreductase 23 kD subunit (chain I) (COG1143; EC 7.1.1.2): WPG_RS18375 (WP_262507864.1, 589 aa)
Not found in this genome: NuoB (COG0377), NuoD (COG0649), NuoK (COG0713), NuoA (COG0838), NuoJ (COG0839), NuoC (COG0852), NuoH (COG1005), NuoN (COG1007), NuoM (COG1008), NuoL (COG1009), NuoG (COG1034), NuoF (COG1894), NuoE (COG1905), NDUFA12 (COG3761)
